# Pentose and glucuronate interconversions - Anaerocellum diazotrophicum
KEGG pathway cdia00040
Organism: Anaerocellum diazotrophicum (Prokaryotes > Bacteria > other Bacillota > Caldicellulosiruptor)
The steps and any description are KEGG's general ones. This genome's genes are matched to them by orthology.
Only part of this genome's gene assignments is listed here.
Class: Metabolism > Carbohydrate metabolism

Glucuronate degradation, glucuronate => pyruvate + glyceraldehyde-3P (module M00061, complete in this genome)
Step 1: D-Glucuronate <=> D-Fructuronate (R01482, EC 5.3.1.12). Catalysed by glucuronate isomerase: uxaC (CaldiYA01_11160).
Step 2: D-Fructuronate <=> D-Mannonate. D-Mannonate + NAD+ <=> D-Fructuronate + NADH + H+ (R02454, EC 1.1.1.57). Catalysed by fructuronate reductase: CaldiYA01_16170.
Step 3: D-Mannonate <=> 2-Dehydro-3-deoxy-D-gluconate. D-Mannonate <=> 2-Dehydro-3-deoxy-D-gluconate + H2O (R05606, EC 4.2.1.8). Catalysed by mannonate dehydratase: uxuA (CaldiYA01_16160).
Step 4: 2-Dehydro-3-deoxy-D-gluconate <=> 2-Dehydro-3-deoxy-6-phospho-D-gluconate. ATP + 2-Dehydro-3-deoxy-D-gluconate <=> ADP + 2-Dehydro-3-deoxy-6-phospho-D-gluconate (R01541, EC 2.7.1.45). Catalysed by 2-dehydro-3-deoxygluconokinase: CaldiYA01_01210.
Step 5: 2-Dehydro-3-deoxy-6-phospho-D-gluconate <=> Pyruvate + D-Glyceraldehyde 3-phosphate. 2-Dehydro-3-deoxy-6-phospho-D-gluconate <=> D-Glyceraldehyde 3-phosphate + Pyruvate (R05605, EC 4.1.2.14). Catalysed by 2-dehydro-3-deoxyphosphogluconate aldolase / (4S)-4-hydroxy-2-oxoglutarate aldolase: CaldiYA01_01200.

Further reactions
* beta-D-Glucuronoside => D-Glucuronate. H2O + beta-D-Glucuronoside <=> D-Glucuronate + Alcohol (R01478, EC 3.2.1.31). Catalysed by beta-glucuronidase: CaldiYA01_00880, CaldiYA01_05000, CaldiYA01_22080.
* Xylitol <=> D-Xylulose. Xylitol + NAD+ <=> D-Xylulose + NADH + H+ (R01896, EC 1.1.1.14). Catalysed by L-iditol 2-dehydrogenase: CaldiYA01_03880, CaldiYA01_19150.
* D-Xylulose <=> D-Xylulose 5-phosphate. ATP + D-Xylulose <=> ADP + D-Xylulose 5-phosphate (R01639, EC 2.7.1.17). Catalysed by xylulokinase: CaldiYA01_01150, xylB (CaldiYA01_18810).
* Pectin => Pectate. Pectin + n H2O <=> n Methanol + Pectate (R02362, EC 3.1.1.11). Catalysed by pectinesterase: CaldiYA01_01130.
* Digalacturonate => D-Galacturonate. Digalacturonate + H2O <=> 2 D-Galacturonate (R07413, EC 3.2.1.67). Catalysed by galacturan 1,4-alpha-galacturonidase: CaldiYA01_05680.
* D-Glucose 1-phosphate => UDP-glucose. UTP + D-Glucose 1-phosphate <=> Diphosphate + UDP-glucose (R00289, EC 2.7.7.9). Catalysed by UTP--glucose-1-phosphate uridylyltransferase: gtaB (CaldiYA01_13540).
* D-Galacturonate <=> D-Tagaturonate (R01983, EC 5.3.1.12). Catalysed by glucuronate isomerase: uxaC.
* L-Xylulose <=> L-Xylulose 1-phosphate. ATP + L-Xylulose <=> ADP + L-Xylulose 1-phosphate (R01902, EC 2.7.1.5). Catalysed by rhamnulokinase: CaldiYA01_16310.
* D-Xylose <=> D-Xylulose (R01432, EC 5.3.1.5). Catalysed by xylose isomerase: xylA (CaldiYA01_18560).
* 5-Dehydro-4-deoxy-D-glucuronate <=> (4S)-4,6-Dihydroxy-2,5-dioxohexanoate (R04383, EC 5.3.1.17). Catalysed by 4-deoxy-L-threo-5-hexosulose-uronate ketol-isomerase: kduI (CaldiYA01_01220).
* 2-Dehydro-3-deoxy-D-gluconate <=> (4S)-4,6-Dihydroxy-2,5-dioxohexanoate. 2-Dehydro-3-deoxy-D-gluconate + NAD+ <=> (4S)-4,6-Dihydroxy-2,5-dioxohexanoate + NADH + H+ (R01542, EC 1.1.1.127). Catalysed by 2-dehydro-3-deoxy-D-gluconate 5-dehydrogenase: CaldiYA01_01230.
* D-Ribulose 5-phosphate <=> D-Xylulose 5-phosphate (R01529, EC 5.1.3.1). Catalysed by ribulose-phosphate 3-epimerase: rpe (CaldiYA01_14630).
* D-Arabinose <=> D-Ribulose (R01577, EC 5.3.1.3). Catalysed by L-fucose/D-arabinose isomerase: fucI (CaldiYA01_05230).
* D-Ribulose <=> D-Ribulose 5-phosphate. ATP + D-Ribulose <=> ADP + D-Ribulose 5-phosphate (R01526, EC 2.7.1.16). Catalysed by L-ribulokinase: araB (CaldiYA01_03700).
* D-Ribulose 1-phosphate <=> Glycerone phosphate + Glycolaldehyde (R12696, EC 4.1.2.17). Catalysed by L-fuculose-phosphate aldolase: CaldiYA01_02430, fucA (CaldiYA01_17550).
* L-Ribulose <=> L-Ribulose 5-phosphate. ATP + L-Ribulose <=> ADP + L-Ribulose 5-phosphate (R02439, EC 2.7.1.16). Catalysed by L-ribulokinase: araB.
* L-Ribulose 5-phosphate <=> L-Xylulose 5-phosphate (R03244, EC 5.1.3.22). Catalysed by L-ribulose-5-phosphate 3-epimerase: CaldiYA01_01920.
* L-Ribulose 5-phosphate <=> D-Xylulose 5-phosphate (R05850, EC 5.1.3.4). Catalysed by L-ribulose-5-phosphate 4-epimerase: araD (CaldiYA01_03720).

Modules complete in this genome
* Glucuronate degradation, glucuronate => pyruvate + glyceraldehyde-3P (M00061)
